MapMan bin: RNA processing > mRNA silencing > miRNA pathway > pri-miRNA-DCL1 association factor (DAWDLE)
Species: Schrenkiella parvula
Database: MapMan bin assignment (PLAZA 5.0)
Identifier: 16.9.2.2
Parent bin: RNA processing > mRNA silencing > miRNA pathway

Genes assigned to this bin (1):
- Sp3g18560
